A KEGG organism pathway
Organism: Fructilactobacillus hinvesii (Prokaryotes > Bacteria > Bacilli > Fructilactobacillus)
Projected from a reference pathway through KEGG orthologs, so not all of it need apply to this organism.

Genes:
* ssb (M3M39_01250): single-stranded DNA-binding protein [K03111]
* recF (M3M39_01270): DNA replication/repair protein RecF [K03629]
* dnaN (M3M39_01280): DNA polymerase III subunit beta [K02338; EC 2.7.7.7]
* recA (M3M39_01615): recombinase RecA [K03553]
* M3M39_03900: ATP-dependent RecD-like DNA helicase [K03581; EC 3.1.11.5]
* holA (M3M39_04010): DNA polymerase III subunit delta [K02340; EC 2.7.7.7]
* recJ (M3M39_04090): single-stranded-DNA-specific exonuclease RecJ [K07462; EC 3.1.-.-]
* M3M39_04335: PolC-type DNA polymerase III [K03763; EC 2.7.7.7]
* recO (M3M39_04525): DNA repair protein RecO [K03584]
* dnaE (M3M39_04565): DNA polymerase III subunit alpha [K02337; EC 2.7.7.7]
* recG (M3M39_05315): ATP-dependent DNA helicase RecG [K03655; EC 5.6.2.4]
* priA (M3M39_05360): primosomal protein N' [K04066; EC 5.6.2.4]
* polA (M3M39_05640): DNA polymerase I [K02335; EC 2.7.7.7]
* ruvB (M3M39_06060): Holliday junction branch migration DNA helicase RuvB [K03551; EC 5.6.2.4]
* ruvA (M3M39_06065): Holliday junction branch migration protein RuvA [K03550]
* M3M39_06680: 3'-5' exonuclease [K02342; EC 2.7.7.7]
* holB (M3M39_06920): DNA polymerase III subunit delta' [K02341; EC 2.7.7.7]
* recR (M3M39_06945): recombination mediator RecR [K06187]
* dnaX (M3M39_06955): DNA polymerase III subunit gamma/tau [K02343; EC 2.7.7.7]

Name of this pathway: Homologous recombination - Fructilactobacillus hinvesii
KEGG pathway fhin03440
Class: Genetic Information Processing > Replication and repair

Homologous recombination (HR) is essential for the accurate repair of DNA double-strand breaks (DSBs), potentially lethal lesions. HR takes place in the late S-G2 phase of the cell cycle and involves the generation of a single-stranded region of DNA, followed by strand invasion, formation of a Holliday junction, DNA synthesis using the intact strand as a template, branch migration and resolution. It is investigated that RecA/Rad51 family proteins play a central role. The breast cancer susceptibility protein Brca2 and the RecQ helicase BLM (Bloom syndrome mutated) are tumor suppressors that maintain genome integrity, at least in part, through HR.
